Phospholipid metabolism in Candidatus Tachikawaea gelatinosa

Class: Lipid metabolism. Proteins placed by automatic annotation (unreviewed entries).

Member: phosphate acyltransferase (EC 2.3.1.274). Genes: plsX (TGUWTKB_5800, A0A090ASG5)
  a fatty acyl-[ACP] + phosphate = an acyl phosphate + holo-[ACP] [RHEA:42292]
